Lyases: carbon-sulfur lyases (EC 4.4) in the metabolic network rhea_BRADU of Bradyrhizobium diazoefficiens (strain JCM 10833 / BCRC 13528 / IAM 13628 / NBRC 14792 / USDA 110)

- S-(hydroxymethyl)glutathione synthase: formaldehyde + glutathione <=> S-(hydroxymethyl)glutathione [generic compartment 1]. Genes: gfa. EC 4.4.1.22
